Cobalamin transport and metabolism - Lottia gigantea (owl limpet)
KEGG pathway lgi04980
Organism: Lottia gigantea (owl limpet) (Eukaryotes > Animals > other Protostomes > Mollusks)
The steps and any description are KEGG's general ones. This genome's genes are matched to them by orthology.
Class: Organismal Systems > Digestive system

## Interactions and regulation (reference wiring, genes placed by orthology)
- LOTGIDRAFT_222832 [ZNF143_76] binds LOTGIDRAFT_214928 [HCFC1].
- LOTGIDRAFT_214269 [MMAB] activates Cob(II)alamin by binding.
- Cobamide coenzyme activates LOTGIDRAFT_227052 [MUT].
- Cobamide coenzyme binds LOTGIDRAFT_193351 [MMAA].
- LOTGIDRAFT_193351 [MMAA] binds LOTGIDRAFT_227052 [MUT].
- Cob(II)alamin binds LOTGIDRAFT_202207 [MMADHC].
- Cob(II)alamin activates LOTGIDRAFT_202207 [MMADHC] by binding.
- LOTGIDRAFT_202207 [MMADHC] changes state to Cob(II)alamin.
- [Methionine synthase]-cob(II)alamin activates LOTGIDRAFT_225295 [MTRR] by binding.

## Genes
- LOTGIDRAFT_235253: hypothetical protein [K14617]
- LOTGIDRAFT_215742: hypothetical protein [K05678; EC 7.6.2.8]
- LOTGIDRAFT_202207: hypothetical protein [K26006]
- LOTGIDRAFT_214269: hypothetical protein [K00798; EC 2.5.1.17]
- LOTGIDRAFT_193351: hypothetical protein [K07588; EC 3.6.5.-]
- LOTGIDRAFT_227052: hypothetical protein [K01847; EC 5.4.99.2]
- LOTGIDRAFT_225295: hypothetical protein [K00597; EC 1.16.1.8]
- LOTGIDRAFT_210794: hypothetical protein [K00548; EC 2.1.1.13]
- LOTGIDRAFT_222832: hypothetical protein [K20828]
- LOTGIDRAFT_214928: hypothetical protein [K14966]
- LOTGIDRAFT_150310: hypothetical protein [K13279; EC 1.11.1.24]
